A KEGG organism pathway
Organism: Halorussus gelatinilyticus (Prokaryotes > Archaea > Methanobacteriota > Halorussus)
Genes are placed on KEGG's reference pathway by orthology. The organism may not use every step.

[Reactions]
  L-Selenocysteine => L-Alanine + Hydrogen selenide. L-Selenocysteine + Reduced acceptor <=> Hydrogen selenide + L-Alanine + Acceptor (R03599, EC 4.4.1.16). Catalysed by cysteine desulfurase / selenocysteine lyase: M0R88_05695.
  Se-Methyl-L-selenocysteine => Methaneselenol. Se-Methyl-L-selenocysteine + H2O <=> Pyruvate + Ammonia + Methaneselenol (R09366, EC 4.4.1.1). Catalysed by cystathionine gamma-lyase: M0R88_03715, M0R88_15680.
  L-Selenocysteine => L-Selenocystathionine. O-Phosphorylhomoserine + L-Selenocysteine <=> L-Selenocystathionine + Orthophosphate (R04944, EC 2.5.1.48). Catalysed by cystathionine gamma-synthase: M0R88_16460.
  Selenohomocysteine => L-Selenomethionine. Selenohomocysteine + 5-Methyltetrahydropteroyltri-L-glutamate <=> L-Selenomethionine + Tetrahydropteroyltri-L-glutamate (R09365, EC 2.1.1.14). Catalysed by 5-methyltetrahydropteroyltriglutamate--homocysteine methyltransferase: M0R88_16435, M0R88_16440.
  L-Selenomethionine => Methaneselenol. L-Selenomethionine + H2O <=> Methaneselenol + Ammonia + 2-Oxobutanoate (R04770, EC 4.4.1.1). Catalysed by cystathionine gamma-lyase: M0R88_03715, M0R88_15680.
  L-Selenomethionine => Selenomethionyl-tRNA(Met). ATP + L-Selenomethionine + tRNA(Met) <=> AMP + Diphosphate + Selenomethionyl-tRNA(Met) (R04773, EC 6.1.1.10). Catalysed by methionyl-tRNA synthetase: metG (M0R88_11145).
  L-Selenocysteine => L-Selenocystathionine. O-Succinyl-L-homoserine + L-Selenocysteine <=> L-Selenocystathionine + Succinate (R04946, EC 2.5.1.48). Catalysed by cystathionine gamma-synthase: M0R88_16460.
  Selenite => Hydrogen selenide. Hydrogen selenide + 3 NADP+ + 3 H2O <=> Selenite + 3 NADPH + 5 H+ (R03596, EC 1.8.1.9). Catalysed by thioredoxin reductase (NADPH): grxC (M0R88_00110), M0R88_08855, M0R88_15205.
  Methylselenic acid => Methaneselenol. 2 NADPH + 2 H+ + Methylselenic acid <=> 2 NADP+ + 2 H2O + Methaneselenol (R09372, EC 1.8.1.9). Catalysed by thioredoxin reductase (NADPH): grxC, M0R88_08855, M0R88_15205.

The pathway described above: Selenocompound metabolism - Halorussus gelatinilyticus
KEGG pathway haxz00450
Class: Metabolism > Metabolism of other amino acids
